Organism: Triticum dicoccoides
Source: MapMan bin assignment (PLAZA 5.0)

Galactose oxidase (2):
- LOC119288723 (aldehyde oxidase GLOX-like)
- LOC119293760 (aldehyde oxidase GLOX-like)

O-acetyltransferase (5):
- LOC119308293 (protein trichome birefringence-like 11)
- TRIDC1AG006150
- TRIDC2AG052070
- TRIDC2BG055410
- TRIDC5AG022680

Beta-galactosidase (17):
LOC119276150 LOC119285153 LOC119290955 LOC119291516 LOC119299754 LOC119300914 LOC119302682 LOC119308429 LOC119311359 LOC119323509 LOC119337384 LOC119349209 TRIDC1AG002460 TRIDC1AG052790 TRIDC3AG031080 TRIDC6AG026940 TRIDC7AG050800

Alpha-L-arabinofuranosidase activities (29):
- LOC119285541 (alpha-L-arabinofuranosidase 1-like)
- LOC119286024 (probable beta-D-xylosidase 2)
- LOC119286195 (alpha-L-arabinofuranosidase 1-like)
- LOC119286216 (alpha-L-arabinofuranosidase 1-like)
- LOC119286684 (probable beta-D-xylosidase 7)
- LOC119287066 (probable beta-D-xylosidase 7)
- LOC119293531 (probable beta-D-xylosidase 2)
- LOC119295063 (probable beta-D-xylosidase 7)
- LOC119295562 (probable beta-D-xylosidase 2)
- LOC119295591 (alpha-L-arabinofuranosidase 1-like)
- LOC119295614 (alpha-L-arabinofuranosidase 1-like)
- LOC119308392 (alpha-L-arabinofuranosidase 1-like)
- LOC119317823 (probable beta-D-xylosidase 7)
- LOC119322594 (probable beta-D-xylosidase 7)
- LOC119324766 (probable beta-D-xylosidase 2)
- LOC119355770 (probable beta-D-xylosidase 6)
- LOC119364910 (probable beta-D-xylosidase 6)
- LOC119366142 (beta-D-xylosidase 4-like)
- TRIDC2AG011420
- TRIDC2AG073320
- TRIDC2BG013900
- TRIDC3BG077280
- TRIDC4AG007160
- TRIDC4AG027790
- TRIDC4BG004490
- TRIDC4BG034570
- TRIDC4BG043870
- TRIDC5AG023450
- TRIDC6AG037660

Glycosyltransferase (3):
- TRIDC1AG052280
- LOC119349151 (uncharacterized LOC119349151)
- LOC119287291 (uncharacterized LOC119287291)

MapMan bin: Cell wall organisation > pectin > rhamnogalacturonan I > modification and degradation
Identifier: 21.3.2.2
Parent bin: Cell wall organisation > pectin > rhamnogalacturonan I
Child terms with annotated genes: Cell wall organisation > pectin > rhamnogalacturonan I > modification and degradation > rhamnogalacturonan-I galactose oxidase (RUBY) (2); Cell wall organisation > pectin > rhamnogalacturonan I > modification and degradation > rhamnogalacturonan-I O-acetyltransferase (TBL) (5); Cell wall organisation > pectin > rhamnogalacturonan I > modification and degradation > beta-galactosidase (BGAL) (17); Cell wall organisation > pectin > rhamnogalacturonan I > modification and degradation > alpha-L-arabinofuranosidase activities (29); Cell wall organisation > pectin > rhamnogalacturonan I > modification and degradation > glycosyltransferase (MUCI70) (3)
